K4BI03
Organism: Solanum lycopersicum

Receptors in cell-cell communication lists:
K4CFP9: listed by PlantPhoneDB; from orthologs